EMBL GEMs Flavobacterium seoulense EM1321: Butanoate metabolism
Organism: Flavobacterium seoulense EM1321
3 reactions and 3 genes.
The model file names no subsystems; reactions are grouped by the subsystem or pathway that their identifiers have in BiGG, VMH, KEGG or MetaCyc, so a group may be only a fragment of its pathway.

- NAD+ + R Acetoin => H+ + NADH + Diacetyl in the cytosol. Acetoin dehydrogenase (EC 1.1.1.303), encoded by WP_035659069.1.
- NADP+ + R Acetoin => H+ + NADPH + Diacetyl in the cytosol. Acetoin dehydrogenase, encoded by WP_035659069.1.
- CO2 + H2O <=> H+ + Bicarbonate in the cytosol. HCO3 equilibration reaction (EC 4.2.1.1), encoded by WP_035658782.1 or WP_035660233.1 (can also be spontaneous).